Metabolic network rhea_AGRFC of Agrobacterium fabrum (strain C58 / ATCC 33970) (Agrobacterium tumefaciens (strain C58)): one group of reactions.

- L-glutamine + H2O <=> NH4(+) + L-glutamate [generic compartment 1]. Genes: carA or ATU_RS09095 or hisH or ATU_RS07945
- succinyl-diaminopimelate desuccinylase: succinate + (2S,6S)-2,6-diaminopimelate <=> N-succinyl-(2S,6S)-2,6-diaminopimelate + H2O [generic compartment 1]. Genes: dapE
- phosphoribosyl-AMP cyclohydrolase: 1-(5-phospho-beta-D-ribosyl)-5-[(5-phospho-beta-D-ribosylamino)methylideneamino]imidazole-4-carboxamide <=> 1-(5-phospho-beta-D-ribosyl)-5'-AMP + H2O [generic compartment 1]. Genes: hisI
- ureidoacrylate amidohydrolase: (Z)-3-aminoacrylate + H(+) + carbamate <=> (Z)-3-ureidoacrylate + H2O [generic compartment 1]. Genes: rutB
- ureidoacrylate amidohydrolase: CO2 + (Z)-3-aminoacrylate + NH4(+) <=> H(+) + (Z)-3-ureidoacrylate + H2O [generic compartment 1]. Genes: rutB
- ureidoacrylate amidohydrolase: CO2 + NH4(+) + (Z)-2-methylaminoacrylate <=> H(+) + (Z)-2-methylureidoacrylate + H2O [generic compartment 1]. Genes: rutB
- adenine deaminase: adenine + H(+) + H2O <=> NH4(+) + hypoxanthine [generic compartment 1]. Genes: ade or ATU_RS20750 or ATU_RS00655
- protein-glutamine glutaminase: L-glutaminyl-[protein] + H2O <=> L-glutamyl-[protein] + NH4(+) [generic compartment 1]. Genes: cheB or cheD
- peptide deformylase: N-terminal N-formyl-L-methionyl-[peptide] + H2O <=> N-terminal L-methionyl-[peptide] + formate [generic compartment 1]. Genes: def
- tRNA(adenine(34)) deaminase: adenosine(34) in tRNA + H2O <=> inosine(34) in tRNA + NH4(+) [generic compartment 1]. Genes: ATU_RS03385
- IMP cyclohydrolase: IMP + H2O <=> 5-formamido-1-(5-phospho-D-ribosyl)imidazole-4-carboxamide [generic compartment 1]. Genes: purH
- methenyltetrahydrofolate cyclohydrolase: (6R)-10-formyltetrahydrofolate + H(+) <=> (6R)-5,10-methenyltetrahydrofolate + H2O [generic compartment 1]. Genes: ATU_RS02900
- urease: hydrogencarbonate + 2 NH4(+) <=> urea + H(+) + 2 H2O [generic compartment 1]. Genes: ureC or ATU_RS11720 or ATU_RS11730
- 5-oxoprolinase (ATP-hydrolyzing): ADP + H(+) + L-glutamate + phosphate <=> ATP + 5-oxo-L-proline + 2 H2O [generic compartment 1]. Genes: ATU_RS18220 or ATU_RS20015
- imidazolonepropionase: 4-imidazolone-5-propanoate + H2O <=> N-formimidoyl-L-glutamate [generic compartment 1]. Genes: hutI
- GTP cyclohydrolase I: GTP + H2O <=> 7,8-dihydroneopterin 3'-triphosphate + H(+) + formate [generic compartment 1]. Genes: folE
- 3-oxopropanoate + NH4(+) <=> (Z)-3-aminoacrylate + H(+) + H2O [generic compartment 1]. Genes: rutC
- arginase: urea + L-ornithine <=> L-arginine + H2O [generic compartment 1]. Genes: rocF
- CO2 + NH4(+) <=> 2 H(+) + carbamate [generic compartment 1]. Genes: rutD
- dihydroorotase: (S)-dihydroorotate + H2O <=> N-carbamoyl-L-aspartate + H(+) [generic compartment 1]. Genes: pyrC

Group: Hydrolases: acting on carbon-nitrogen bonds, other than peptide bonds (EC 3.5)
